Organism: Kineococcus aurantiacus. Proteins placed by automatic annotation (unreviewed entries).

Sub-pathway: AMP from IMP
Step 1 of 2: adenylosuccinate synthase (EC 6.3.4.4). Genes: purA (BJ968_002788, A0A7Y9DMG1)
  IMP + L-aspartate + GTP = N(6)-(1,2-dicarboxyethyl)-AMP + GDP + phosphate + 2 H(+) [RHEA:15753]

Pathway: AMP biosynthesis via de novo pathway (purine metabolism) in Kineococcus aurantiacus.
